A KEGG organism pathway
Organism: Phyllostomus hastatus (greater spear-nosed bat) (Eukaryotes > Animals > Mammals > Chiroptera)
Derived from the reference map by orthology, which does not show that the pathway is active here.

Interactions and regulation (reference wiring, genes placed by orthology):
  Key: -> activation, -| inhibition, => induced expression, =| repressed expression, --- binding, -+- dissociation, ..> indirect effect, -/- lost interaction, ... state change.
  PTPN1/PTPN11/PTPRF -| INSR
  PTPN1/PTPN11/PTPRF -| IRS1 (dephosphorylation)
  INSR -> IRS1 (phosphorylation)
  IRS1 -> PIK3CA group (PIK3CA, PIK3CB, PIK3CD, PIK3R2, PIK3R1, 123832298 [PIK3R1_2_3])
  PIK3CA group -> PRKCZ
  INS -> RPS6KA2 group (RPS6KA2, RPS6KA3, RPS6KA6, RPS6KA1) (indirect effect)
  INS -> INSR
  RPS6KA2 group -> PPP1CC group (PPP1CC, PPP1CA, PPP1CB, PPP1R3E, PPP1R3C, PPP1R3B, PPP1R3D, PPP1R3A) (phosphorylation)
  PPP1CC group -> GYS2/GYS1 (dephosphorylation)
  GYS2/GYS1 -> Starch
  PRKCB -| INSR (phosphorylation)
  MTOR -> RPS6KB2/RPS6KB1 (phosphorylation)
  RPS6KB2/RPS6KB1 -| IRS1 (phosphorylation)
  GSK3B -| GYS2/GYS1 (phosphorylation)
  TRIB3 -| AKT1/AKT2/AKT3
  PRKAA2 group (PRKAA2, PRKAA1, PRKAB2, PRKAB1, PRKAG1, PRKAG3, PRKAG2) -| ACACB (phosphorylation)
  Malonyl-CoA -| CPT1B
  N-Acylsphingosine -> PRKCQ/PRKCB/PRKCD; PTPA
  PRKCQ/PRKCB/PRKCD -| IRS1 (phosphorylation)
  PTPA -| AKT1/AKT2/AKT3 (dephosphorylation)
  INS -> NR1H3/NR1H2; SREBF1 (indirect effect)
  INSR -> IRS2 (phosphorylation)
  IRS1 -> PIK3CA group
  IRS2 -> PIK3CA group
  NR1H3/NR1H2 -> SREBF1 (indirect effect)
  SREBF1 => ACACB
  PPP1CC group -| PYGM/PYGL (dephosphorylation, indirect effect)
  PYGM/PYGL -> D-Glucose (indirect effect)
  D-Fructose ..> PPARGC1B
  D-Fructose -> MLXIP/MLXIPL/MLX (indirect effect)
  PPARGC1B -> SREBF1; MLXIP/MLXIPL/MLX
  MLXIP/MLXIPL/MLX => ACACB
  D-Glucose ..> PTPA
  PTPA -> MLXIP/MLXIPL/MLX (dephosphorylation)
  PPARGC1A -> PPARA
  PPARA -> TRIB3
  FOXO1 => PCK2/PCK1; G6PC2/G6PC3/G6PC1
  G6PC2/G6PC3/G6PC1 -> D-Glucose (indirect effect)
  PCK2/PCK1 -> D-Glucose (indirect effect)
  Malonyl-CoA -| CPT1A
  Diacylglycerol -> PRKCE; IKBKB
  PRKCE -> MAPK8/MAPK10/MAPK9
  PRKCE -| INSR (phosphorylation)
  MAPK8/MAPK10/MAPK9 -| IRS2 (phosphorylation)
  INSR -> OGT (phosphorylation)
  IRS1 -> PIK3CA group (phosphorylation)
  PIK3CA group -> Phosphatidylinositol-3,4,5-trisphosphate
  Phosphatidylinositol-3,4,5-trisphosphate -> PDPK1
  PDPK1 -> AKT1/AKT2/AKT3 (phosphorylation)
  AKT1/AKT2/AKT3 -> NOS3 (phosphorylation)
  AKT1/AKT2/AKT3 -| GSK3B; FOXO1 (phosphorylation)
  NOS3 -> Nitric oxide
  GYS2/GYS1 glycosylates OGT
  GYS2/GYS1 -> (Gal)3 (GlcNAc)4 (Man)3
  OGT -| IRS1; PIK3CA group; PDPK1; AKT1/AKT2/AKT3 (glycosylation)
  OGT glycosylates NOS3, GSK3B, NR1H3/NR1H2 and MLXIP/MLXIPL/MLX
  PTEN -| Phosphatidylinositol-3,4,5-trisphosphate (dephosphorylation)
  OGA -| OGT (indirect effect)
  IL6 -> STAT3 (indirect effect)
  STAT3 => SOCS3
  SOCS3 -| IRS1 (indirect effect)
  Nitric oxide -| IRS1
  TNF -> TNFRSF1A
  TNFRSF1A -> MAPK8/MAPK10/MAPK9; IKBKB (indirect effect)
  IKBKB phosphorylates NFKBIA
  IKBKB -| IRS1 (phosphorylation)
  NFKBIA -+- NFKB1/RELA
  NFKB1/RELA -> NOS3 (indirect effect)
  NFKB1/RELA => IL6; TNF
  NOS3 -> Nitric oxide (indirect effect)
  MAPK8/MAPK10/MAPK9 -| IRS1 (phosphorylation)
  SOCS3 ..> SREBF1
  SOCS3 -| IRS1; IRS2
  SREBF1 -| IRS2 (indirect effect)
  IKBKB -| IRS2 (phosphorylation)
  OGT glycosylates CRTC2 and FOXO1
  CRTC2 -> CREB1 group (CREB1, CREB3L4, CREB3, CREB3L3, CREB3L2, CREB3L1, CREB5)
  CREB1 group -> PPARGC1A (indirect effect)
  PPARGC1A -> OGT

Genes:
  INS (123807354): insulin isoform X1 [K04526]
  RPS6KA2 (123821447): ribosomal protein S6 kinase alpha-2 isoform X1 [K04373; EC 2.7.11.1]
  RPS6KA3 (123829882): ribosomal protein S6 kinase alpha-3 isoform X1 [K04373; EC 2.7.11.1]
  RPS6KA6 (123824309): ribosomal protein S6 kinase alpha-6 isoform X1 [K04373; EC 2.7.11.1]
  RPS6KA1 (123831786): ribosomal protein S6 kinase alpha-1 isoform X1 [K04373; EC 2.7.11.1]
  PPP1CC (123821109): serine/threonine-protein phosphatase PP1-gamma catalytic subunit [K06269; EC 3.1.3.16]
  PPP1CA (123829523): serine/threonine-protein phosphatase PP1-alpha catalytic subunit [K06269; EC 3.1.3.16]
  PPP1CB (123822478): serine/threonine-protein phosphatase PP1-beta catalytic subunit [K06269; EC 3.1.3.16]
  PPP1R3E (123820438): protein phosphatase 1 regulatory subunit 3E [K07189]
  PPP1R3C (123828951): protein phosphatase 1 regulatory subunit 3C [K07189]
  PPP1R3B (123807527): protein phosphatase 1 regulatory subunit 3B isoform X1 [K07189]
  PPP1R3D (123814748): protein phosphatase 1 regulatory subunit 3D [K07189]
  PPP1R3A (123824637): protein phosphatase 1 regulatory subunit 3A isoform X1 [K07189]
  INSR (123811181): insulin receptor isoform X1 [K04527; EC 2.7.10.1]
  IRS1 (123828676): insulin receptor substrate 1 [K16172]
  PTPN1 (123814833): tyrosine-protein phosphatase non-receptor type 1 [K05696; EC 3.1.3.48]
  PTPN11 (123820995): tyrosine-protein phosphatase non-receptor type 11 isoform X1 [K07293; EC 3.1.3.48]
  PTPRF (123832233): receptor-type tyrosine-protein phosphatase F isoform X1 [K05695; EC 3.1.3.48]
  PIK3CA (123826750): phosphatidylinositol 4,5-bisphosphate 3-kinase catalytic subunit alpha isoform [K00922; EC 2.7.1.153]
  PIK3CB (123830565): phosphatidylinositol 4,5-bisphosphate 3-kinase catalytic subunit beta isoform isoform X1 [K00922; EC 2.7.1.153]
  PIK3CD (123831922): phosphatidylinositol 4,5-bisphosphate 3-kinase catalytic subunit delta isoform isoform X1 [K00922; EC 2.7.1.153]
  PIK3R2 (123828291): phosphatidylinositol 3-kinase regulatory subunit beta [K02649]
  PIK3R1 (123824527): phosphatidylinositol 3-kinase regulatory subunit alpha isoform X1 [K02649]
  123832298: phosphatidylinositol 3-kinase regulatory subunit gamma isoform X1 [K02649]
  AKT1 (123808608): RAC-alpha serine/threonine-protein kinase [K04456; EC 2.7.11.1]
  AKT2 (123823743): RAC-beta serine/threonine-protein kinase [K04456; EC 2.7.11.1]
  AKT3 (123832297): RAC-gamma serine/threonine-protein kinase [K04456; EC 2.7.11.1]
  MTOR (123831556): serine/threonine-protein kinase mTOR [K07203; EC 2.7.11.1]
  RPS6KB2 (123829298): ribosomal protein S6 kinase beta-2 isoform X1 [K04688; EC 2.7.11.1]
  RPS6KB1 (123817599): ribosomal protein S6 kinase beta-1 isoform X1 [K04688; EC 2.7.11.1]
  PRKCB (123825494): protein kinase C beta type isoform X1 [K19662; EC 2.7.11.13]
  IL6 (123811876): interleukin-6 isoform X1 [K05405]
  STAT3 (123816770): signal transducer and activator of transcription 3 isoform X1 [K04692]
  SOCS3 (123816752): suppressor of cytokine signaling 3 [K04696]
  GSK3B (123827255): glycogen synthase kinase-3 beta isoform X1 [K03083; EC 2.7.11.26]
  GYS2 (123812688): glycogen [starch] synthase, liver [K00693; EC 2.4.1.11]
  GYS1 (123830251): glycogen [starch] synthase, muscle [K00693; EC 2.4.1.11]
  TNF (123810433): tumor necrosis factor isoform X1 [K03156]
  TNFRSF1A (123810612): tumor necrosis factor receptor superfamily member 1A isoform X1 [K03158]
  MAPK8 (123820887): mitogen-activated protein kinase 8 isoform X1 [K04440; EC 2.7.11.24]
  MAPK10 (123806902): mitogen-activated protein kinase 10 isoform X1 [K04440; EC 2.7.11.24]
  MAPK9 (123807193): mitogen-activated protein kinase 9 isoform X1 [K04440; EC 2.7.11.24]
  IKBKB (123807522): inhibitor of nuclear factor kappa-B kinase subunit beta isoform X1 [K07209; EC 2.7.11.10]
  NFKBIA (123825207): NF-kappa-B inhibitor alpha [K04734]
  NFKB1 (123806785): nuclear factor NF-kappa-B p105 subunit isoform X1 [K02580]
  RELA (123829518): transcription factor p65 [K04735]
  NOS3 (123817951): nitric oxide synthase, endothelial [K13242; EC 1.14.13.39]
  PRKCZ (123831995): protein kinase C zeta type isoform X1 [K18952; EC 2.7.11.13]
  TBC1D4 (123818766): TBC1 domain family member 4 isoform X1 [K17902]
  SLC2A4 (123809243): solute carrier family 2, facilitated glucose transporter member 4 [K07191]
  PRKAA2 (123830412): 5'-AMP-activated protein kinase catalytic subunit alpha-2 isoform X1 [K07198; EC 2.7.11.31]
  PRKAA1 (123824594): 5'-AMP-activated protein kinase catalytic subunit alpha-1 isoform X1 [K07198; EC 2.7.11.31]
  PRKAB2 (123804388): 5'-AMP-activated protein kinase subunit beta-2 isoform X1 [K07199]
  PRKAB1 (123820791): 5'-AMP-activated protein kinase subunit beta-1 [K07199]
  PRKAG1 (123813127): 5'-AMP-activated protein kinase subunit gamma-1 isoform X1 [K07200]
  PRKAG3 (123829421): 5'-AMP-activated protein kinase subunit gamma-3 [K07200]
  PRKAG2 (123817947): 5'-AMP-activated protein kinase subunit gamma-2 isoform X1 [K07200]
  ACACB (123822289): acetyl-CoA carboxylase 2 isoform X1 [K01946; EC 6.4.1.2, 6.3.4.14, 2.1.3.15]
  CPT1B (123816102): carnitine O-palmitoyltransferase 1, muscle isoform [K19523; EC 2.3.1.21]
  AGT (123804835): angiotensinogen [K09821]
  SLC27A1 (123828348): long-chain fatty acid transport protein 1 isoform X1 [K08745; EC 6.2.1.-]
  SLC27A4 (123823536): long-chain fatty acid transport protein 4 [K08745; EC 6.2.1.-]
  SLC27A2 (123808494): very long-chain acyl-CoA synthetase [K08746; EC 6.2.1.-, 6.2.1.3]
  SLC27A3 (123804517): solute carrier family 27 member 3 [K08772; EC 6.2.1.-]
  SLC27A5 (123825485): bile acyl-CoA synthetase [K08748; EC 6.2.1.7]
  SLC27A6 (123818092): long-chain fatty acid transport protein 6 [K08749]
  CD36 (123811382): platelet glycoprotein 4 [K06259]
  PRKCQ (123831273): protein kinase C theta type isoform X1 [K18052; EC 2.7.11.13]
  PRKCD (123814537): protein kinase C delta type [K06068; EC 2.7.11.13]
  PTPA (123823438): serine/threonine-protein phosphatase 2A activator [K17605]
  SREBF1 (123809238): sterol regulatory element-binding protein 1 isoform X1 [K07197]
  IRS2 (123807405): insulin receptor substrate 2 isoform X1 [K07187]
  TRIB3 (123814957): tribbles homolog 3 [K19518]
  PYGM (123829276): glycogen phosphorylase, muscle form [K00688; EC 2.4.1.1]
  PYGL (123808196): glycogen phosphorylase, liver form [K00688; EC 2.4.1.1]
  FOXO1 (123818794): forkhead box protein O1 [K07201]
  PCK2 (123820444): phosphoenolpyruvate carboxykinase [GTP], mitochondrial [K01596; EC 4.1.1.32]
  PCK1 (123815008): phosphoenolpyruvate carboxykinase, cytosolic [GTP] [K01596; EC 4.1.1.32]
  G6PC2 (123821322): glucose-6-phosphatase 2 [K01084; EC 3.1.3.9]
  G6PC3 (123817295): glucose-6-phosphatase 3 isoform X1 [K01084; EC 3.1.3.9]
  G6PC1 (123817418): glucose-6-phosphatase catalytic subunit 1 [K01084; EC 3.1.3.9]
  SLC2A2 (123827541): solute carrier family 2, facilitated glucose transporter member 2 [K07593]
  NR1H3 (123810168): oxysterols receptor LXR-alpha isoform X1 [K08536]
  NR1H2 (123830338): oxysterols receptor LXR-beta isoform X1 [K08535]
  PPARGC1B (123806147): peroxisome proliferator-activated receptor gamma coactivator 1-beta isoform X1 [K17962]
  MLXIP (123820645): MLX-interacting protein [K09113]
  MLXIPL (123806346): carbohydrate-responsive element-binding protein isoform X1 [K09113]
  MLX (123817554): max-like protein X isoform X1 [K09113]
  CPT1A (123829306): carnitine O-palmitoyltransferase 1, liver isoform [K08765; EC 2.3.1.21]
  PRKCE (123811487): protein kinase C epsilon type [K18050; EC 2.7.11.13]
  PPARGC1A (123815639): peroxisome proliferator-activated receptor gamma coactivator 1-alpha isoform X1 [K07202]
  PPARA (123816169): peroxisome proliferator-activated receptor alpha isoform X1 [K07294]
  PDPK1 (123807097): 3-phosphoinositide-dependent protein kinase 1 [K06276; EC 2.7.11.1]
  PTEN (123829008): phosphatidylinositol 3,4,5-trisphosphate 3-phosphatase and dual-specificity protein phosphatase PTEN [K01110; EC 3.1.3.16, 3.1.3.48, 3.1.3.67]
  OGA (123828685): protein O-GlcNAcase [K15719; EC 3.2.1.169, 2.3.1.48]
  OGT (123824240): UDP-N-acetylglucosamine--peptide N-acetylglucosaminyltransferase 110 kDa subunit isoform X1 [K09667; EC 2.4.1.255]
  SLC2A1 (123832054): solute carrier family 2, facilitated glucose transporter member 1 [K07299]
  GFPT1 (123811607): glutamine--fructose-6-phosphate aminotransferase [isomerizing] 1 [K00820; EC 2.6.1.16]
  GFPT2 (123808602): glutamine--fructose-6-phosphate aminotransferase [isomerizing] 2 [K00820; EC 2.6.1.16]
  CRTC2 (123804750): CREB-regulated transcription coactivator 2 isoform X1 [K16333]
  CREB1 (123828120): cyclic AMP-responsive element-binding protein 1 isoform X1 [K05870]
  CREB3L4 (123804840): cyclic AMP-responsive element-binding protein 3-like protein 4 [K09048]
  CREB3 (123819667): cyclic AMP-responsive element-binding protein 3 isoform X1 [K09048]
  CREB3L3 (123813639): cyclic AMP-responsive element-binding protein 3-like protein 3 isoform X1 [K09048]
  CREB3L2 (123829665): cyclic AMP-responsive element-binding protein 3-like protein 2 isoform X1 [K09048]
  CREB3L1 (123810038): cyclic AMP-responsive element-binding protein 3-like protein 1 isoform X1 [K09048]
  CREB5 (123811809): cyclic AMP-responsive element-binding protein 5 isoform X1 [K09047]

Compounds on the reference map, across all species:
Pyruvate; Acetyl-CoA; D-Glucose; UDP-N-acetyl-alpha-D-glucosamine; Malonyl-CoA; D-Fructose 6-phosphate; D-Glucose 6-phosphate; D-Fructose; Fatty acid; Diacylglycerol; N-Acylsphingosine; D-Glucosamine 6-phosphate; Starch; Triacylglycerol; Nitric oxide; O-Acetylcarnitine; Long-chain acyl-CoA; Phosphatidylinositol-3,4,5-trisphosphate; alpha-D-Glucosamine 1-phosphate; (Gal)3 (GlcNAc)4 (Man)3

This pathway is Insulin resistance - Phyllostomus hastatus (greater spear-nosed bat).
KEGG pathway phas04931
Class: Human Diseases > Endocrine and metabolic disease

Insulin resistance is a condition where cells become resistant to the effects of insulin. It is often found in people with health disorders, including obesity, type 2 diabetes mellitus, non-alcoholic fatty liver disease, and cardiovascular diseases. In this diagram multiple mechanisms underlying insulin resistance are shown: (a) increased phosphorylation of IRS (insulin receptor substrate) protein through serine/threonine kinases, such as JNK1 and IKKB, and protein kinase C, (b) increased IRS-1 proteasome degradation via mTOR signaling pathway, (c) decreased activation of signaling molecules including PI3K and AKT, (d) increase in activity of phosphatases including PTPs, PTEN, and PP2A. Regulatory actions such as oxidative stress, mitochondrial dysfunction, accumulation of intracellular lipid derivatives (diacylglycrol and ceramides), and inflammation (via IL-6 and TNFA) contribute to these mechanisms. Consequently, insulin resistance causes reduced GLUT4 translocation, resulting in glucose takeup and glycogen synthesis in skeletal muscle as well as increased hepatic gluconeogenesis and decreased glycogen synthesis in liver. At the bottom of the diagram, interplay between O-GlcNAcylation and serine/threonine phosphorylation is shown. Studies suggested that elevated O-GlcNAc level was correlated to high glucose-induced insulin resistance. Donor UDP-GlcNAc is induced through hexosamine biosynthesis pathway and added to proteins by O-GlcNAc transferase. Elevation of O-GlcNAc modification alters phosphorylation and function of key insulin signaling proteins including IRS-1, PI3K, PDK1, Akt and other transcription factor and cofactors, resulting in the attenuation of insulin signaling cascade.

Related pathways:
  Glycolysis / Gluconeogenesis; Fatty acid biosynthesis; Other types of O-glycan biosynthesis; Amino sugar and nucleotide sugar metabolism; mTOR signaling pathway; PI3K-Akt signaling pathway; TNF signaling pathway; Insulin signaling pathway
